# Arabinogalactan biosynthesis - Mycobacterium - Streptomyces griseoincarnatus
KEGG pathway sgro00572
Organism: Streptomyces griseoincarnatus (Prokaryotes > Bacteria > Actinomycetota > Streptomyces)
Genes are placed on KEGG's reference pathway by orthology. The organism may not use every step.
Class: Metabolism > Glycan biosynthesis and metabolism

Just like lipoarabinomannan (map00571), arabinogalactan (AG) is a major heteropolysaccharide found on the mycobacterium cell wall. AG consists of a linear galactan chain of galactofuranosyl (Galf) residues covalently connected to peptidoglycan (PG), with branches of three similar arabinan chains comprising arabinofuranosyl (Araf) residues. The non-reducing ends of arabinans are often covalently attached to the long fatty acids of mycolic acids. Thus, the covalently linked network of PG and mycolylated AG, termed the mycolyl-arabinogalactan-peptidoglycan (mAGP) complex, forms an exceptionally robust cell wall and provides a permeability barrier to antibiotics.

## Reactions
Decaprenol phosphate + UDP-N-acetyl-D-glucosamine => GlcNAc-pyrophosphoryldecaprenol. UDP-N-acetyl-D-glucosamine + Decaprenol phosphate <=> UMP + GlcNAc-pyrophosphoryldecaprenol (R12075, EC 2.7.8.35). Catalysed by UDP-GlcNAc:undecaprenyl-phosphate/decaprenyl-phosphate GlcNAc-1-phosphate transferase: UBV09_17715, UBV09_23365.
AGP + Trehalose monomycolate => mAGP. Trehalose monomycolate + AGP <=> alpha,alpha-Trehalose + mAGP (R13278, EC 2.3.1.-). Catalysed by diacylglycerol O-acyltransferase / trehalose O-mycolyltransferase / mycolyltransferase Ag85: UBV09_29110.

## Other genes on the map
UBV09_20350: glycosyltransferase family 87 protein [K16647; EC 2.4.2.47]
UBV09_10470: alpha-(1->3)-arabinofuranosyltransferase family protein [K16648; EC 2.4.2.-]
